Na+-translocating Fd:NADH oxidoreductase in Methanothermus fervidus DSM 2088

Genome GCF_000166095.1 (Euryarchaeota); 2 of 6 orthologous groups present.

- RnfB, Na+-translocating ferredoxin:NAD+ oxidoreductase RNF, RnfB subunit (COG2878; EC 7.2.1.2): MFER_RS04950 (WP_013414049.1, 154 aa)
- RnfC, Na+-translocating ferredoxin:NAD+ oxidoreductase  RNF, RnfC subunit (COG4656; EC 7.2.1.2): MFER_RS03540 (WP_013413772.1, 392 aa)
Not found in this genome: RnfA (COG4657), RnfD (COG4658), RnfE (COG4660), RnfG (COG4659)
